Organism: Trochodendron aralioides
Source: MapMan bin assignment (PLAZA 5.0)

Genes assigned to this bin (2):
- TAR362G0675
- TAR633G2011

MapMan bin: Protein homeostasis > protein quality control > ER Quality Control (ERQC) machinery > BiP chaperone system > ERdj3B-BiP-SDF2 chaperone complex > co-chaperone component ERdj3a
Identifier: 19.1.1.2.1.2
Parent bin: Protein homeostasis > protein quality control > ER Quality Control (ERQC) machinery > BiP chaperone system > ERdj3B-BiP-SDF2 chaperone complex
